One subsystem of EMBL GEMs Nocardia paucivorans NBRC 100373, a genome-scale metabolic model of Nocardia paucivorans NBRC 100373: 4 reactions and 1 gene.
The model file names no subsystems; reactions are grouped by the subsystem or pathway that their identifiers have in BiGG, VMH, KEGG or MetaCyc, so a group may be only a fragment of its pathway.

reaction | equation | compartment | EC | gene rule | PMID
DCPDPS | Farnesyl diphosphate + 7 Isopentenyl diphosphate → 7 Diphosphate + (E,E,E,E,E,E,E,Z,Z) Decaprenyl diphosphate | cytosol | - | - | -
UDPDPS2 | Isopentenyl diphosphate + (E,E,E,E,E,E,E,Z,Z) Decaprenyl diphosphate → Diphosphate + Undecaprenyl diphosphate | cytosol | - | WP_085995134.1 | -
Decaprenyl synthase | Farnesyl diphosphate + 7 Isopentenyl diphosphate → 7 Diphosphate + All trans Decaprenyl diphosphate | cytosol | 2.5.1.91 | - | -
Undecaprenyl-diphosphate synthase | Isopentenyl diphosphate + All trans Decaprenyl diphosphate → Diphosphate + Undecaprenyl diphosphate | cytosol | - | WP_085995134.1 | -

Subsystem: Polyprenyl Metabolism